A KEGG organism pathway
Organism: Miniopterus natalensis (Natal long-fingered bat) (Eukaryotes > Animals > Mammals > Chiroptera)
Genes are placed on KEGG's reference pathway by orthology. The organism may not use every step.

## Genes
  FUT8 (107545685): alpha-(1,6)-fucosyltransferase [K00717; EC 2.4.1.68]
  B3GNT2 (107537907): N-acetyllactosaminide beta-1,3-N-acetylglucosaminyltransferase 2 [K00741; EC 2.4.1.149]
  ST3GAL1 (107539559): CMP-N-acetylneuraminate-beta-galactosamide- alpha-2,3-sialyltransferase 1 isoform X1 [K00780; EC 2.4.3.2, 2.4.3.4]
  ST3GAL3 (107526698): CMP-N-acetylneuraminate-beta-1,4-galactoside alpha-2,3-sialyltransferase isoform X1 [K00781; EC 2.4.3.6]
  CHST1 (107530332): carbohydrate sulfotransferase 1 [K01022; EC 2.8.2.21]
  ST3GAL2 (107524516): CMP-N-acetylneuraminate-beta-galactosamide- alpha-2,3-sialyltransferase 2 [K03368; EC 2.4.3.2, 2.4.3.4]
  CHST2 (107540738): carbohydrate 6-sulfotransferase 2 [K04745; EC 2.8.2.-]
  CHST4 (107524370): carbohydrate 6-sulfotransferase 4 [K04746; EC 2.8.2.-]
  B4GALT1 (107544980): beta-1,4-galactosyltransferase 1 isoform X1 [K07966; EC 2.4.1.22, 2.4.1.90, 2.4.1.38, 2.4.1.-]
  B4GALT2 (107526700): beta-1,4-galactosyltransferase 2 [K07967; EC 2.4.1.22, 2.4.1.90, 2.4.1.38, 2.4.1.-]
  107531762: beta-1,4-galactosyltransferase 3-like [K07968; EC 2.4.1.90, 2.4.1.38, 2.4.1.-]
  B4GALT3 (107535094): beta-1,4-galactosyltransferase 3 [K07968; EC 2.4.1.90, 2.4.1.38, 2.4.1.-]
  B4GALT4 (107527210): beta-1,4-galactosyltransferase 4 [K07969; EC 2.4.1.90, 2.4.1.275, 2.4.1.-]
  B3GNT7 (107530744): beta-1,3-N-acetylglucosaminyltransferase 7 [K09664; EC 2.4.1.-]
  CHST6 (107524705): carbohydrate 6-sulfotransferase 6 [K09671; EC 2.8.2.-]

Name of this pathway: Glycosaminoglycan biosynthesis - keratan sulfate - Miniopterus natalensis (Natal long-fingered bat)
KEGG pathway mna00533
Class: Metabolism > Glycan biosynthesis and metabolism
